CTP biosynthesis via de novo pathway in Drosophila mauritiana

Class: Pyrimidine metabolism. Proteins placed by automatic annotation (unreviewed entries).

Sub-pathway: CTP from UDP
Step 2 of 2: CTP synthase (glutamine hydrolyzing) (EC 6.3.4.2). Genes: LOC117142017 (A0A6P8JXT0)
  UTP + L-glutamine + ATP + H2O = CTP + L-glutamate + ADP + phosphate + 2 H(+) [RHEA:26426]
